A KEGG organism pathway
Organism: Methanococcus vannielii (Prokaryotes > Archaea > Methanobacteriota > Methanococcus)
Derived from the reference map by orthology, which does not show that the pathway is active here.

Reaction sequence 1
1. UDP-N-acetyl-alpha-D-glucosamine <=> UDP-N-acetyl-D-mannosamine (R00420, EC 5.1.3.14). Catalysed by UDP-N-acetylglucosamine 2-epimerase (non-hydrolysing): Mevan_1583.
2. UDP-N-acetyl-D-mannosamine => UDP-N-acetyl-D-mannosaminouronate. UDP-N-acetyl-D-mannosamine + 2 NAD+ + H2O <=> UDP-N-acetyl-D-mannosaminouronate + 2 NADH + 2 H+ (R03317, EC 1.1.1.336). Catalysed by UDP-N-acetyl-D-mannosaminuronic acid dehydrogenase: Mevan_1584.

Further reactions
- UDP-glucose => UDP-glucuronate. UDP-glucose + H2O + 2 NAD+ <=> UDP-glucuronate + 2 NADH + 2 H+ (R00286, EC 1.1.1.22). Catalysed by UDPglucose 6-dehydrogenase: Mevan_0413.
- D-Glucose 1-phosphate => dTDP-glucose. dTTP + D-Glucose 1-phosphate <=> Diphosphate + dTDP-glucose (R02328, EC 2.7.7.24). Catalysed by UDP-N-acetylglucosamine diphosphorylase / glucose-1-phosphate thymidylyltransferase / UDP-N-acetylgalactosamine diphosphorylase / glucosamine-1-phosphate N-acetyltransferase / galactosamine-1-phosphate N-acetyltransferase: Mevan_0399.
- UDP-2-acetamido-3-amino-2,3-dideoxy-alpha-D-glucuronate => UDP-2,3-diacetamido-2,3-dideoxy-alpha-D-glucuronate. Acetyl-CoA + UDP-2-acetamido-3-amino-2,3-dideoxy-alpha-D-glucuronate <=> CoA + UDP-2,3-diacetamido-2,3-dideoxy-alpha-D-glucuronate (R10100, EC 2.3.1.201). Catalysed by UDP-2-acetamido-3-amino-2,3-dideoxy-glucuronate N-acetyltransferase: Mevan_0206.
- UDP-2,3-diacetamido-2,3-dideoxy-alpha-D-glucuronate <=> UDP-2,3-diacetamido-2,3-dideoxy-alpha-D-mannuronate (R09600, EC 5.1.3.23). Catalysed by UDP-GlcNAc3NAcA epimerase: Mevan_0198.
- D-Glucose 1-phosphate <=> UDP-glucose. UTP + D-Glucose 1-phosphate <=> Diphosphate + UDP-glucose (R00289, EC 2.7.7.9). Catalysed by UTP--glucose-1-phosphate uridylyltransferase: Mevan_0416.
- N-Acetyl-alpha-D-glucosamine 1-phosphate => UDP-N-acetyl-alpha-D-glucosamine. UTP + N-Acetyl-alpha-D-glucosamine 1-phosphate <=> Diphosphate + UDP-N-acetyl-alpha-D-glucosamine (R00416, EC 2.7.7.23). Catalysed by UDP-N-acetylglucosamine diphosphorylase / glucose-1-phosphate thymidylyltransferase / UDP-N-acetylgalactosamine diphosphorylase / glucosamine-1-phosphate N-acetyltransferase / galactosamine-1-phosphate N-acetyltransferase: Mevan_0399.

This pathway is O-Antigen nucleotide sugar biosynthesis - Methanococcus vannielii.
KEGG pathway mvn00541
Class: Metabolism > Glycan biosynthesis and metabolism

Modules complete in this genome
- UDP-ManNAcA biosynthesis, UDP-GlcNAc => UDP-ManNAcA (M01014)
